Pathway: Pinene, camphor and geraniol degradation - Acinetobacter tibetensis
KEGG pathway atz00907
Organism: Acinetobacter tibetensis (Prokaryotes > Bacteria > other Gammaproteobacteria > Acinetobacter)
Projected from a reference pathway through KEGG orthologs, so not all of it need apply to this organism.
Class: Metabolism > Metabolism of terpenoids and polyketides

Reactions:
  Geraniol => Geranial. Geraniol + NADP+ <=> Geranial + NADPH + H+ (R03581, EC 1.1.1.183). Catalysed by alcohol/geraniol dehydrogenase (NADP+): M5E07_00185.
  3-Hydroxy-3-(4-methylpent-3-en-1-yl)glutaryl-CoA => 7-Methyl-3-oxo-6-octenoyl-CoA. 3-Hydroxy-3-(4-methylpent-3-en-1-yl)glutaryl-CoA <=> 7-Methyl-3-oxo-6-octenoyl-CoA + Acetate (R08090, EC 4.1.3.4). Catalysed by hydroxymethylglutaryl-CoA lyase: M5E07_08015.
  7-Methyl-3-oxo-6-octenoyl-CoA => 5-Methylhex-4-enoyl-CoA. 7-Methyl-3-oxo-6-octenoyl-CoA + CoA <=> 5-Methylhex-4-enoyl-CoA + Acetyl-CoA (R08091, EC 2.3.1.16). Catalysed by acetyl-CoA acyltransferase: fadA (M5E07_14730).
  (2E)-5-Methylhexa-2,4-dienoyl-CoA => 3-Hydroxy-5-methylhex-4-enoyl-CoA. (2E)-5-Methylhexa-2,4-dienoyl-CoA + H2O <=> 3-Hydroxy-5-methylhex-4-enoyl-CoA (R08093, EC 4.2.1.17). Catalysed by enoyl-CoA hydratase: M5E07_00910, M5E07_03780; 3-hydroxyacyl-CoA dehydrogenase / enoyl-CoA hydratase / 3-hydroxybutyryl-CoA epimerase: M5E07_13190; 3-hydroxyacyl-CoA dehydrogenase / enoyl-CoA hydratase / 3-hydroxybutyryl-CoA epimerase / enoyl-CoA isomerase: fadB (M5E07_14725).
  3-Hydroxy-5-methylhex-4-enoyl-CoA => 5-Methyl-3-oxo-4-hexenoyl-CoA. 3-Hydroxy-5-methylhex-4-enoyl-CoA + NAD+ <=> 5-Methyl-3-oxo-4-hexenoyl-CoA + NADH + H+ (R08094, EC 1.1.1.35). Catalysed by 3-hydroxyacyl-CoA dehydrogenase / enoyl-CoA hydratase / 3-hydroxybutyryl-CoA epimerase: M5E07_13190; 3-hydroxyacyl-CoA dehydrogenase / enoyl-CoA hydratase / 3-hydroxybutyryl-CoA epimerase / enoyl-CoA isomerase: fadB.
  5-Methyl-3-oxo-4-hexenoyl-CoA => 3-Methylcrotonyl-CoA. 5-Methyl-3-oxo-4-hexenoyl-CoA + CoA <=> 3-Methylcrotonyl-CoA + Acetyl-CoA (R08095, EC 2.3.1.16). Catalysed by acetyl-CoA acyltransferase: fadA.
  cis-2-Methyl-5-isopropylhexa-2,5-dienoyl-CoA => 3-Hydroxy-2,6-dimethyl-5-methylene-heptanoyl-CoA. cis-2-Methyl-5-isopropylhexa-2,5-dienoyl-CoA + H2O <=> 3-Hydroxy-2,6-dimethyl-5-methylene-heptanoyl-CoA (R06411, EC 4.2.1.17). Catalysed by enoyl-CoA hydratase: M5E07_00910, M5E07_03780; 3-hydroxyacyl-CoA dehydrogenase / enoyl-CoA hydratase / 3-hydroxybutyryl-CoA epimerase: M5E07_13190; 3-hydroxyacyl-CoA dehydrogenase / enoyl-CoA hydratase / 3-hydroxybutyryl-CoA epimerase / enoyl-CoA isomerase: fadB.
  trans-2-Methyl-5-isopropylhexa-2,5-dienoyl-CoA => 3-Hydroxy-2,6-dimethyl-5-methylene-heptanoyl-CoA. trans-2-Methyl-5-isopropylhexa-2,5-dienoyl-CoA + H2O <=> 3-Hydroxy-2,6-dimethyl-5-methylene-heptanoyl-CoA (R06412, EC 4.2.1.17). Catalysed by enoyl-CoA hydratase: M5E07_00910, M5E07_03780; 3-hydroxyacyl-CoA dehydrogenase / enoyl-CoA hydratase / 3-hydroxybutyryl-CoA epimerase: M5E07_13190; 3-hydroxyacyl-CoA dehydrogenase / enoyl-CoA hydratase / 3-hydroxybutyryl-CoA epimerase / enoyl-CoA isomerase: fadB.
  Nerol => cis-Citral. Nerol + NADP+ <=> cis-Citral + NADPH + H+ (R08083, EC 1.1.1.183). Catalysed by alcohol/geraniol dehydrogenase (NADP+): M5E07_00185.
  Citronellate => Citronellyl-CoA. Citronellate + CoA + ATP <=> Citronellyl-CoA + AMP + Diphosphate (R08088, EC 6.2.1.-). Catalysed by citronellyl-CoA synthetase: M5E07_14230.
